RNA processing > organelle machinery > pre-mRNA splicing > mitochondrial RNA splicing > splicing factor (CFM9)
Asparagus officinalis, MapMan bin assignment (PLAZA 5.0)

Identifier: 16.11.4.2.7
Parent bin: RNA processing > organelle machinery > pre-mRNA splicing > mitochondrial RNA splicing

Genes assigned to this bin (1):
- evm.TU.AsparagusV1_03.1858.V1.1
